2582419.3 (emmamglass/ProbioticsAndWomensHealth), a genome-scale metabolic model of Dialister hominis: subsystems with one or two reactions
The model file names no subsystems; reactions are grouped by the subsystem or pathway that their identifiers have in BiGG, VMH, KEGG or MetaCyc, so a group may be only a fragment of its pathway.
Gene identifiers with a prefix, such as dho:Dia5BBH33_15200, appear to be sequence matches in KEGG and can belong to other species.

- Perillaldehyde + H2O + NAD <=> Perillic acid + NADH + 2 H+ in the cytosol. Aldehyde:NAD+ oxidoreductase (EC 1.2.1.3), encoded by dho:Dia5BBH33_15200 or dho:Dia5BBH33_02840.
- (4S,7R)-4-Isopropenyl-7-methyl-2-oxo-oxepanone + H2O => (3S)-6-Hydroxy-3-isopropenyl-heptanoate + H+ in the cytosol. 4-isopropenyl-7-methyloxepan-2-one lactonohydrolase (EC 3.1.1.83), encoded by lmoi:VV02_16325 or dho:Dia5BBH33_04370 or lmoi:VV02_08280 or dho:Dia5BBH33_04400.
Subsystem: Limonene and pinene degradation

- cis-Aconitate + H+ => Itaconate + CO2 in the cytosol. cis-Aconitate carboxy-lyase (EC 4.1.1.6), encoded by bhz:ACR54_00754.
- Itaconate + ATP + CoA <=> Itaconyl-CoA + ADP + Phosphate in the cytosol. Itaconate--CoA ligase (ADP-forming) (EC 6.2.1.5), encoded by dho:Dia5BBH33_03370 or dho:Dia5BBH33_03380.
Subsystem: C5-Branched dibasic acid metabolism

- 2-Hydroxybutyrate + NAD <=> 2-Oxobutyrate + NADH + H+ in the cytosol. 2-Hydroxybutyrate:NAD+ oxidoreductase (EC 1.1.1.27), encoded by dho:Dia5BBH33_12010.
- Propionate + ATP <=> Propionyl phosphate + ADP in the cytosol. ATP:propanoate phosphotransferase (EC 2.7.2.1, 2.7.2.15), encoded by achr:C2U31_11105.
Subsystem: Propanoate metabolism

- 2-Oxepanone + H2O => 6-Hydroxyhexanoate + H+ in the cytosol. epsilon-Caprolactone lactonohydrolase (EC 3.1.1.-, 3.1.1.17), encoded by lmoi:VV02_16325 or dho:Dia5BBH33_04370 or lmoi:VV02_08280 or dho:Dia5BBH33_04400 or rsi:Runsl_5537.
- N-Cyclohexylformamide + H+ <=> Cyclohexyl isocyanide + H2O in the cytosol. N-cyclohexylformamide hydro-lyase (EC 4.2.1.103), encoded by gur:Gura_3530.
Subsystem: Caprolactam degradation

- Chloral hydrate + NADH + H+ <=> Trichloroethanol + H2O + NAD in the cytosol. Trichloroethanol:NAD+ oxidoreductase (EC 1.1.1.1), encoded by srat:FY406_09780 or dho:Dia5BBH33_05480 or lol:LACOL_1047 or dho:Dia5BBH33_05430.
Subsystem: Metabolism of xenobiotics by cytochrome P450

- (2-Naphthyl)methanol + NAD <=> 2-Naphthaldehyde + NADH + H+ in the cytosol. Alcohol:Nad+ Oxidoreductase (EC 1.1.1.1), encoded by srat:FY406_09780 or dho:Dia5BBH33_05480 or lol:LACOL_1047 or sbu:SpiBuddy_2716 or dho:Dia5BBH33_05430.
- 1-Naphthalenemethanol + NAD <=> 1-Naphthaldehyde + NADH + H+ in the cytosol. 1-Hydroxymethylnaphthalene:Nad+ Oxidoreductase (EC 1.1.1.1), encoded by srat:FY406_09780 or dho:Dia5BBH33_05480 or lol:LACOL_1047 or sbu:SpiBuddy_2716 or dho:Dia5BBH33_05430.
Subsystem: Naphthalene degradation

- Retinol + NAD <=> Retinal + NADH + H+ in the cytosol. Retinol Dehydrogenase (EC 1.1.1.1, 1.1.1.105), encoded by srat:FY406_09780 or dho:Dia5BBH33_05480 or lol:LACOL_1047 or dho:Dia5BBH33_05430.
Subsystem: Retinol metabolism

- Aminofructose 6-phosphate + ribose-5-phosphate <=> Iminoerythrose 4-phosphate + Sedoheptulose7-phosphate in the cytosol. 1-deoxy-1-imino-D-erythrose 4-phosphate synthase (EC 2.2.1.1), encoded by dho:Dia5BBH33_08350 or dho:Dia5BBH33_08360 or mhw:ACT01_12930 or dho:Dia5BBH33_17410.
Subsystem: Biosynthesis of ansamycins

- Glu-tRNA(Gln) + H2O + ATP + L-Glutamine <=> Gln-tRNA(Gln) + ADP + Phosphate + L-Glutamate + H+ in the cytosol. Glu-Trna(Gln):L-Glutamine Amido-Ligase(Adp-Forming) (EC 6.3.5.7), encoded by dho:Dia5BBH33_10950 or dho:Dia5BBH33_10940 or dho:Dia5BBH33_10960.
- Asn-tRNA(Asn) + ADP + Phosphate + L-Glutamate + 2 H+ <=> Asp-tRNA(Asn) + H2O + ATP + L-Glutamine in the cytosol. Asp-tRNA(Asn):L-glutamine amido-ligase (ADP-forming) (EC 6.3.5.6), encoded by dho:Dia5BBH33_10950 or dho:Dia5BBH33_10940 or dho:Dia5BBH33_10960.
Subsystem: Aminoacyl-tRNA biosynthesis

- Ribose <=> beta-D-Ribofuranose in the cytosol. D-Ribose Pyranase (EC 5.-.-.-, 5.4.99.-, 5.4.99.62), encoded by dho:Dia5BBH33_06450.
Subsystem: ribose phosphorylation

- NAD + FMNH2 <=> NADH + FMN + H+ in the cytosol. FMNH2:NAD+ oxidoreductase (EC 1.5.1.-, 1.5.1.29, 1.5.1.39), encoded by dho:Dia5BBH33_16730 or ddl:Desdi_1073 or pgm:PGRAT_26850 or mpi:Mpet_2012.
- NADPH + FMN + H+ <=> NADP + FMNH2 in the cytosol. FMN reductase (EC 1.5.1.-, 1.5.1.29, 1.5.1.38), encoded by dho:Dia5BBH33_16730 or mvi:X808_12110 or ddl:Desdi_1073 or pgm:PGRAT_26850 or jde:Jden_1276 or mpi:Mpet_2012.
Subsystem: Butirosin and neomycin biosynthesis

- CMP-KDO + kdo2-lipid iva <=> Kdo3-lipid IVA + CMP + H+ in the cytosol. Cmp-3-Deoxy-D-Manno-Oct-2-Ulosonate:(Kdo)2-Lipid Iva 3-Deoxy-D-Manno-Oct-2-Ulosonate Transferase [(2->8) Glycosidic Bond-Forming] (EC 2.4.99.14), encoded by dho:Dia5BBH33_02580 or hhl:Halha_2401 or hor:Hore_18890.
Subsystem: Kdo transfer to lipid IVA III (Chlamydia)

- Molybdopterin + ATP <=> 5'-O-{[({[(5aR,8R,9aR)-2-amino-4-oxo-6-sulfanyl-7-sulfido-3,5,5a,8,9a,10-hexahydro-4H-pyrano[3,2-g]pteridin-8-yl]methoxy}phosphinato)oxy]phosphinato}adenosine + PPi in the cytosol. ATP:molybdopterin adenylyltransferase (EC 2.7.7.75), encoded by rpne:NCTC8284_03738.
- Molybdate + H+ + 5'-O-{[({[(5aR,8R,9aR)-2-amino-4-oxo-6-sulfanyl-7-sulfido-3,5,5a,8,9a,10-hexahydro-4H-pyrano[3,2-g]pteridin-8-yl]methoxy}phosphinato)oxy]phosphinato}adenosine <=> Mo-molybdopterin + H2O + AMP in the cytosol. Adenylyl-Molybdopterin:Molybdate Molybdate Transferase (Amp-Forming) (EC 2.10.1.1), encoded by aai:AARI_04680 or iva:Isova_2221.
Subsystem: molybdenum cofactor biosynthesis

- ATP + Acetate <=> Acetylphosphate + ADP in the cytosol. Acetate Kinase (Ec:2.7.2.1) (EC 2.7.2.15), encoded by achr:C2U31_11105.
- Taurine + (5-L-Glutamyl)-peptide <=> 5-Glutamyl-taurine + Peptide in the cytosol. (5-L-Glutamyl)-Peptide:Taurine 5-Glutamyltransferase (EC 2.3.2.2), encoded by dho:Dia5BBH33_13970 or hpaz:K756_11830.
Subsystem: Taurine and hypotaurine metabolism

- O-Acetyl-L-serine + Selenide <=> Acetate + Selenocysteine in the cytosol. O3-Acetyl-L-serine acetate-lyase (adding hydrogen sulfide) (EC 2.5.1.47), encoded by pfla:Pflav_073950.
Subsystem: superpathway of seleno-compound metabolism

- 5-Hydroxyferuloyl-CoA + S-Adenosyl-L-methionine <=> Sinapoyl-CoA + S-Adenosyl-homocysteine + H+ in the cytosol. S-Adenosyl-L-Methionine:Caffeoyl-Coa 3-O-Methyltransferase (EC 2.1.1.104), encoded by bce:BC4378.
- beta-D-Glucosyl-2-coumarinate + H2O <=> beta-D-Glucose + 2-Coumarinate in the cytosol. Beta-D-Glucosyl-2-Coumarinate Glucohydrolase (EC 3.2.1.21), encoded by mfol:DXT68_14260.
Subsystem: Phenylpropanoid biosynthesis

- 5-Fluoromuconolactone + H2O <=> F- + 2 H+ + Maleylacetate in the cytosol. 5-fluoromuconolactone lactonohydrolase (EC 3.1.1.45), encoded by lgl:AO203_08880 or llu:AKJ09_01258.
- 4-Fluoromuconolactone + H2O <=> 2 H+ + F- + Maleylacetate in the cytosol. 4-fluoromuconolactone lactonohydrolase (EC 3.1.1.45), encoded by lgl:AO203_08880 or llu:AKJ09_01258.
Subsystem: Fluorobenzoate degradation

- 2-Chloro-5-methyl-cis-dienelactone + H2O <=> 2-Chloro-5-methylmaleylacetate + H+ in the cytosol. Dienelactone Hydrolase (EC 3.1.1.45), encoded by lgl:AO203_08880 or llu:AKJ09_01258.
- 3-Chloro-2-methylmaleylacetate + H+ => 3-Chloro-2-methyldienelactone + H2O in the cytosol. Dienelactone Hydrolase (EC 3.1.1.45), encoded by lgl:AO203_08880 or llu:AKJ09_01258.
Subsystem: Toluene degradation

- D-Ribulose5-phosphate <=> D-Arabinose5-phosphate in the cytosol. D-Arabinose-5-Phosphate Aldose-Ketose-Isomerase (EC 5.3.1.13), encoded by dho:Dia5BBH33_02620.
Subsystem: superpathway of (Kdo)2-lipid A biosynthesis

- Dolichyl phosphate + H+ + GDP-mannose <=> Dolichyl phosphate D-mannose + GDP in the cytosol. GDPmannose:dolichyl-phosphate O-beta-D-mannosyltransferase (EC 2.4.1.83), encoded by mag:amb1082 or nph:NP_4658A or mema:MMAB1_1477 or sof:NCTC11214_04792.
Subsystem: N-Glycan biosynthesis

- dTDPglucose => dTDP-4-oxo-6-deoxy-D-glucose + H2O in the cytosol. Dtdp-Glucose 4,6-Dehydratase (EC 4.2.1.46), encoded by dho:Dia5BBH33_01700.
Subsystem: Streptomycin biosynthesis

- UDP-N-acetylglucosamine + Undecaprenylphosphate <=> Undecaprenyl diphospho N-acetyl-glucosamine + UMP in the cytosol. Udp-N-Acetyl-D-Glucosamine:Undecaprenyl-Phosphate N-Acetyl-D-Glucosamine Phosphotransferase (EC 2.7.8.33), encoded by dho:Dia5BBH33_16250.
Subsystem: enterobacterial common antigen biosynthesis

- 15(S)-HPETE + 2 GSH => Oxidized glutathione + 15(S)-HETE + H2O in the cytosol. Glutathione: 15-HPETE oxidoreductase (EC 1.11.1.9), encoded by dho:Dia5BBH33_14290.
- 5(S)-HPETE + 2 GSH => 5-HETE + H2O + Oxidized glutathione in the cytosol. Glutathione: 5-HPETE oxidoreductase (EC 1.11.1.9), encoded by dho:Dia5BBH33_14290.
Subsystem: Arachidonic acid metabolism

- Demethylphosphinothricin + Acetyl-CoA <=> N-Adpt + CoA + H+ in the cytosol. acetyl-CoA:demethylphosphinothricin N-acetyltransferase (EC 2.3.1.-, 2.3.1.183), encoded by stp:Strop_0082.
- H2O + N-Acetylphinothricin <=> L-2-Amino-4-(hydroxymethylphosphinyl)butanoate + Acetate in the cytosol. N-acetylphosphinothricin amidohydrolase, no gene assigned.
Subsystem: Phosphonate and phosphinate metabolism

- Acetyl-CoA + Butyryl-CoA <=> 3-Oxohexanoyl-CoA + CoA in the cytosol. Acetyl-Coa C-Acyltransferase, Putative / 3-Ketoacyl-Coa Thiolase, Putative (EC 2.3.1.16, 2.3.1.9), encoded by dho:Dia5BBH33_05380.
Subsystem: Fatty acid elongation

- 3-HSA + O2 + FMNH2 => 3,4-Dihydroxy-9,10-secoandrosta-1,3,5(10)-triene-9,17-dione + H2O + FMN in the cytosol. 3-Hydroxy-9,10-Secoandrosta-1,3,5(10)-Triene-9,17-Dione,Fmnh2:Oxygen Oxidoreductase (EC 1.14.14.12), encoded by nov:TQ38_006875.
Subsystem: Steroid degradation

- D-Arginine + 2-Oxo acid <=> 2-Oxo-5-guanidinopentanoate + D-Amino acid in the cytosol. D-Arginine:2-oxoglutarate aminotransferase (EC 2.6.1.21), encoded by dho:Dia5BBH33_06070.
- D-Ornithine + 2-Oxo acid <=> 2-Oxo-5-aminovalerate + D-Amino acid in the cytosol. D-Ornithine:2-oxoglutarate aminotransferase (EC 2.6.1.21), encoded by dho:Dia5BBH33_06070.
Subsystem: D-Arginine and D-ornithine metabolism

- D-Lysine + 2-Oxo acid <=> 2-Oxo-6-aminocaproate + D-Amino acid in the cytosol. D-Lysine:2-oxocarboxylate aminotransferase (EC 2.6.1.21), encoded by dho:Dia5BBH33_06070.
Subsystem: Lysine degradation

- Cephalosporin C + H2O <=> Deacetylcephalosporin C + Acetate + H+ in the cytosol. Cephalosporin-C acetylhdrolase (EC 3.1.1.41), encoded by far:ABE41_017465.
Subsystem: Penicillin and cephalosporin biosynthesis

- Acetoacetate + Succinyl-CoA <=> Succinate + Acetoacetyl-CoA in the cytosol. Succinyl-Coa:Acetoacetate Coa-Transferase (EC 2.8.3.5), encoded by dho:Dia5BBH33_17170.
Subsystem: Synthesis and degradation of ketone bodies

- 3,5,7,9,11,13,15-Heptaoxo-hexadecanoyl-[acp] <=> 7,9,12-Octaketide intermediate 1 in the cytosol. R09259, encoded by svi:Svir_33710.
Subsystem: Biosynthesis of type II polyketide backbone

- 3-Oxostearoyl-CoA + NADPH + H+ <=> 3-Hydroxystearoyl-CoA + NADP in the cytosol. rxn07573 (EC 1.1.1.-), encoded by dho:Dia5BBH33_06990.
Subsystem: Biosynthesis of unsaturated fatty acids

- Cerebroside + 5-acetamido-3,5-dideoxy-D-glycero-beta-D-galacto-non-2-ulopyranosonate <=> GM4 + H2O in the cytosol. Acylneuraminyl hydrolase (EC 3.2.1.18), encoded by roo:G5S37_06950.
Subsystem: Sphingolipid metabolism

- Cholesterol ester + H2O <=> Cholesterol + Carboxylic acid + H+ in the cytosol. cholesterol ester acylhydrolase (EC 3.1.1.13), encoded by sok:D0B54_13960.
Subsystem: Steroid biosynthesis

- H2O + H+ + 5-Methylthioadenosine <=> 5'-Deoxy-5'-methylthioinosine + NH3 in the cytosol. S-Methyl-5'-Thioadenosine Amidohydrolase (EC 3.5.4.31), encoded by dho:Dia5BBH33_09070.
Subsystem: S-methyl-5'-thioadenosine degradation III

- Phosphoenolpyruvate + Glycerone => Pyruvate + Glycerone-phosphate in the cytosol. Phosphoenolpyruvate:glycerone phosphotransferase (EC 2.7.1.121), encoded by labt:FIU93_29430.
Subsystem: glycerol degradation V

- 2 N5-formyl-N5-hydroxy-L-ornithine + L-2,4-Diaminobutyrate + L-Glutamate + L-Lysine + L-Arginine + 2 L-Serine + L-Tyrosine + 2 L-Threonine <=> ferribactin + 12 H2O in the cytosol. RXN-11126, no gene assigned.
- 11 ATP + L-Glutamate + L-Lysine + L-Arginine + 2 L-Serine + L-Tyrosine + 2 L-Threonine + L-2,4-Diaminobutyrate + 2 N5-formyl-N5-hydroxy-L-ornithine <=> H2O + 11 PPi + 11 AMP + 22 H+ + ferribactin in the cytosol. rxn42091_c, no gene assigned.
Subsystem: pyoverdine I biosynthesis

- Isopentenyldiphosphate + Farnesyldiphosphate => trans,trans,cis-Geranylgeranyl diphosphate + PPi + H+ in the cytosol. Farnesyl Diphosphate:Isopentenyl Diphosphate Farnesyl Cistransferase (EC 2.5.1.-), no gene assigned.
Subsystem: rubber biosynthesis

- 2 NO <=> O2 + N2 in the cytosol. R09996, no gene assigned.
Subsystem: nitrite-dependent anaerobic methane oxidation

- Nitrite [extracellular] + Nitrate [extracellular] <=> Nitrate [cytosol] + Nitrite [cytosol]. Trans-Rxn0-239.Cp, no gene assigned.
Subsystem: nitrate reduction I (denitrification)

- 2 Fe2+ [extracellular] <=> 2 Fe2+ [cytosol]. RXN-9458.ce, no gene assigned.
Subsystem: iron reduction and absorption

- 5-phosphomevalonate + H+ => H2O + CO2 + Isopentenyl phosphate in the cytosol. phosphomevalonate decarboxylase, no gene assigned.
Subsystem: mevalonate pathway II (archaea)

- Pyruvate + L-Aspartate4-semialdehyde => Dihydrodipicolinate + 2 H2O + H+ in the cytosol. L-Aspartate-4-Semialdehyde Hydro-Lyase (Adding Pyruvate And Cyclizing) (EC 4.2.1.52), no gene assigned.
Subsystem: L-lysine biosynthesis I

- NAD + CoA + 4MOP <=> Isovaleryl-CoA + NADH + CO2 in the cytosol. 4-Methyl-2-Oxopentanoate:Nad+ Oxidoreductase (Coa-Mehtylpropanoylating) (EC 1.2.1.25), no gene assigned.
Subsystem: L-leucine degradation I

- Oxalate + 2 Oxidized-ferredoxins <=> 2 CO2 + 2 Reduced-ferredoxins in the cytosol. rxn45616_c (EC 1.2.7.10), no gene assigned.
Subsystem: oxalate degradation I

- 3 H+ + H2S + L-Aspartate4-semialdehyde + 2 Reduced-ferredoxins <=> H2O + Homocysteine + 2 Oxidized-ferredoxins in the cytosol. rxn41427_c (EC 2.8.1.m), no gene assigned.
Subsystem: L-methionine biosynthesis IV (archaea)

- H2O + Geranyldiphosphate <=> Fenchyl alcohol + PPi + H+ in the cytosol. Geranyl-Diphosphate Diphosphate-Lyase [Cyclizing, (-)-Endo-Fenchol-Forming] (EC 4.2.3.10), no gene assigned.
Subsystem: Monoterpenoid biosynthesis

- Undecaprenyl diphospho N-acetyl-glucosamine + UDP-N-acetyl-D-mannosamine <=> N-Acetyl-beta-D-mannosaminyl-1,4-N-acetyl-D- glucosaminyldiphosphoundecaprenol + UDP in the cytosol. Udp-N-Acetyl-D-Mannosamine:N-Acetyl-Beta-D-Glucosaminyldiphosphoundecaprenol Beta-1,4-N-Acetylmannosaminyltransferase (EC 2.4.1.187), no gene assigned.
Subsystem: poly(ribitol phosphate) wall teichoic acid biosynthesis I (B. subtilis)

- Decanoate + ATP + ACP <=> PPi + AMP + H+ + Decanoyl-ACP in the cytosol. acyl-[acyl-carrier-protein] synthetase  (n-C10:0) (EC 6.2.1.20), no gene assigned.
Subsystem: 9-decynoate biosynthesis

- H2O + H+ + p-Aminophenol <=> NH3 + Quinol in the cytosol. benzene-1,4-diol synthase (EC 3.5.4.-), no gene assigned.
Subsystem: 4-aminophenol degradation

- (2S)-2,3-bis{[(3R,7R,11R)-3,7,11,15-tetramethylhexadecyl]oxy}propyl phosphate + 8 NAD(P)+ <=> 2,3-Bis-O-(geranylgeranyl)glycerol 1-phosphate + 8 H+ + 8 NADH-P-OR-NOP in the cytosol. rxn46348_c (EC 1.3.1.101), no gene assigned.
- 16 Oxidized-ferredoxins + (2S)-2,3-bis{[(3R,7R,11R)-3,7,11,15-tetramethylhexadecyl]oxy}propyl phosphate <=> 16 H+ + 2,3-Bis-O-(geranylgeranyl)glycerol 1-phosphate + 16 Reduced-ferredoxins in the cytosol. rxn45744_c, no gene assigned.
Subsystem: archaetidylserine and archaetidylethanolamine biosynthesis

- NAD + 2 H2 + 2 Oxidized-ferredoxins <=> NADH + 3 H+ + 2 Reduced-ferredoxins in the cytosol. bifurcating [FeFe] hydrogenase (EC 1.12.1.4), no gene assigned.
Subsystem: hydrogen production I